A KEGG organism pathway
Organism: Streptomyces reticuli (Prokaryotes > Bacteria > Actinomycetota > Streptomyces)
Projected from a reference pathway through KEGG orthologs, so not all of it need apply to this organism.

[Reaction sequence 1]
1) UDP => dUDP. dUDP + Thioredoxin disulfide + H2O <=> Thioredoxin + UDP (R02018, EC 1.17.4.1). Catalysed by ribonucleoside-diphosphate reductase alpha chain: nrdZ_1 (TUE45_02866), nrdZ_2 (TUE45_05747), nrdJ (TUE45_06318); ribonucleoside-diphosphate reductase beta chain: nrdB_1 (TUE45_02867), nrdB_2 (TUE45_05746).
2) dUDP <=> dUTP. ATP + dUDP <=> ADP + dUTP (R02331, EC 2.7.4.6). Catalysed by nucleoside-diphosphate kinase: ndk (TUE45_02855), ndkA (TUE45_03216).
3) dUTP => dUMP. dUTP + H2O <=> dUMP + Diphosphate (R02100, EC 3.6.1.23). Catalysed by dUTP diphosphatase: dut (TUE45_06378).
4) dUMP => dTMP. 5,10-Methylenetetrahydrofolate + dUMP + NADPH + H+ <=> Tetrahydrofolate + dTMP + NADP+ (R06613, EC 2.1.1.148). Catalysed by thymidylate synthase (FAD): thyX (TUE45_06236).
5) dTMP => dTDP. ATP + dTMP <=> ADP + dTDP (R02094, EC 2.7.4.9). Catalysed by dTMP kinase: tmk (TUE45_04855).
6) dTDP <=> dTTP. ATP + dTDP <=> ADP + dTTP (R02093, EC 2.7.4.6). Catalysed by nucleoside-diphosphate kinase: ndk, ndkA.

[Reaction sequence 2]
1) UMP <=> UDP. ATP + UMP <=> ADP + UDP (R00158, EC 2.7.4.22). Catalysed by uridylate kinase: pyrH (TUE45_06136).
2) UDP <=> UTP. ATP + UDP <=> ADP + UTP (R00156, EC 2.7.4.6). Catalysed by nucleoside-diphosphate kinase: ndk, ndkA.
3) UTP => CTP. ATP + UTP + Ammonia <=> ADP + Orthophosphate + CTP (R00571, EC 6.3.4.2). Catalysed by CTP synthase: pyrG_1 (TUE45_00682), pyrG_2 (TUE45_02245). Alternatively: ATP + UTP + L-Glutamine + H2O <=> ADP + Orthophosphate + CTP + L-Glutamate (R00573, EC 6.3.4.2). Catalysed by CTP synthase: pyrG_1, pyrG_2.
4) CTP <=> CDP. ATP + CDP <=> ADP + CTP (R00570, EC 2.7.4.6). Catalysed by nucleoside-diphosphate kinase: ndk, ndkA.

[Reaction sequence 3]
1) ADP => dADP. dADP + Thioredoxin disulfide + H2O <=> Thioredoxin + ADP (R02017, EC 1.17.4.1). Catalysed by ribonucleoside-diphosphate reductase alpha chain: nrdZ_1, nrdZ_2, nrdJ; ribonucleoside-diphosphate reductase beta chain: nrdB_1, nrdB_2.
2) dADP => dATP. ATP + dADP <=> ADP + dATP (R01137, EC 2.7.4.6). Catalysed by nucleoside-diphosphate kinase: ndk, ndkA.
3) New starting compound: GDP => dGDP. dGDP + Thioredoxin disulfide + H2O <=> GDP + Thioredoxin (R02019, EC 1.17.4.1). Catalysed by ribonucleoside-diphosphate reductase alpha chain: nrdZ_1, nrdZ_2, nrdJ; ribonucleoside-diphosphate reductase beta chain: nrdB_1, nrdB_2.
4) dGDP => dGTP. ATP + dGDP <=> ADP + dGTP (R01857, EC 2.7.4.6). Catalysed by nucleoside-diphosphate kinase: ndk, ndkA.
5) New starting compound: CDP => dCDP. dCDP + Thioredoxin disulfide + H2O <=> Thioredoxin + CDP (R02024, EC 1.17.4.1). Catalysed by ribonucleoside-diphosphate reductase alpha chain: nrdZ_1, nrdZ_2, nrdJ; ribonucleoside-diphosphate reductase beta chain: nrdB_1, nrdB_2.
6) dCDP <=> dCTP. ATP + dCDP <=> ADP + dCTP (R02326, EC 2.7.4.6). Catalysed by nucleoside-diphosphate kinase: ndk, ndkA.
7) New starting compound: UDP => dUDP. Reaction R02018 (nrdZ_1, nrdZ_2, nrdJ, nrdB_1, nrdB_2), as in step 1 of reaction sequence 1.
8) dUDP <=> dUTP. Reaction R02331 (ndk, ndkA), as in step 2 of reaction sequence 1.

[Reaction sequence 4]
1) L-Glutamine => Carbamoyl phosphate. 2 ATP + L-Glutamine + HCO3- + H2O <=> 2 ADP + Orthophosphate + L-Glutamate + Carbamoyl phosphate (R00575, EC 6.3.5.5). Catalysed by carbamoyl-phosphate synthase large subunit: carB_1 (TUE45_01888), carB_2 (TUE45_06915); carbamoyl-phosphate synthase small subunit: carA_1 (TUE45_01889), carA_2 (TUE45_06916).
2) Carbamoyl phosphate => N-Carbamoyl-L-aspartate. Carbamoyl phosphate + L-Aspartate <=> Orthophosphate + N-Carbamoyl-L-aspartate (R01397, EC 2.1.3.2). Catalysed by aspartate carbamoyltransferase catalytic subunit: pyrB (TUE45_01892).
3) N-Carbamoyl-L-aspartate <=> (S)-Dihydroorotate. (S)-Dihydroorotate + H2O <=> N-Carbamoyl-L-aspartate (R01993, EC 3.5.2.3). Catalysed by dihydroorotase: pyrC (TUE45_01891).
4) (S)-Dihydroorotate <=> Orotate. (S)-Dihydroorotate + Quinone <=> Orotate + Hydroquinone (R01868, EC 1.3.5.2). Catalysed by dihydroorotate dehydrogenase: pyrD (TUE45_01887). Alternatively: (S)-Dihydroorotate + NAD+ <=> Orotate + H+ + NADH (R01869, EC 1.3.1.14). Catalysed by dihydroorotate dehydrogenase (NAD+) catalytic subunit: pyrDB (TUE45_00678).
5) Orotate + 5-Phospho-alpha-D-ribose 1-diphosphate <=> Orotidine 5'-phosphate. Orotidine 5'-phosphate + Diphosphate <=> Orotate + 5-Phospho-alpha-D-ribose 1-diphosphate (R01870, EC 2.4.2.10). Catalysed by orotate phosphoribosyltransferase: pyrE (TUE45_04087).
6) Orotidine 5'-phosphate => UMP. Orotidine 5'-phosphate <=> UMP + CO2 (R00965, EC 4.1.1.23). Catalysed by orotidine-5'-phosphate decarboxylase: TUE45_01886.

[Reaction sequence 5 (genes listed for only part of it)]
1) Uracil <=> 5,6-Dihydrouracil. Reaction R00978 or R00977. No gene is listed for this step.
2) 5,6-Dihydrouracil <=> 3-Ureidopropionate. 5,6-Dihydrouracil + H2O <=> 3-Ureidopropionate (R02269, EC 3.5.2.2). Catalysed by dihydropyrimidinase: TUE45_07028.
3) 3-Ureidopropionate => beta-Alanine. 3-Ureidopropionate + H2O <=> beta-Alanine + CO2 + Ammonia (R00905, EC 3.5.1.6). Catalysed by beta-ureidopropionase: TUE45_07024, TUE45_07027; beta-ureidopropionase / N-carbamoyl-L-amino-acid hydrolase: amaB (TUE45_04593).
4) New starting compound: Thymine <=> (R)-5,6-Dihydrothymine. Reaction R01415 or R11026. No gene is listed for this step.
5) (R)-5,6-Dihydrothymine <=> (R)-3-Ureidoisobutyrate. (R)-5,6-Dihydrothymine + H2O <=> (R)-3-Ureidoisobutyrate (R03055, EC 3.5.2.2). Catalysed by dihydropyrimidinase: TUE45_07028.
6) (R)-3-Ureidoisobutyrate => (R)-3-Amino-2-methylpropanoate. (R)-3-Ureidoisobutyrate + H2O <=> (R)-3-Amino-2-methylpropanoate + CO2 + Ammonia (R04666, EC 3.5.1.6). Catalysed by beta-ureidopropionase: TUE45_07024, TUE45_07027; beta-ureidopropionase / N-carbamoyl-L-amino-acid hydrolase: amaB.

[Further reactions]
3-Oxopropanoate => 3-Hydroxypropanoate. 3-Hydroxypropanoate + NADP+ <=> 3-Oxopropanoate + NADPH + H+ (R09289, EC 1.1.1.-). Catalysed by 3-hydroxypropanoate dehydrogenase: rutE_1 (TUE45_00675), rutE_2 (TUE45_05569).
Uracil => UMP. UMP + Diphosphate <=> Uracil + 5-Phospho-alpha-D-ribose 1-diphosphate (R00966, EC 2.4.2.9). Catalysed by uracil phosphoribosyltransferase: upp (TUE45_03687); pyrimidine operon attenuation protein / uracil phosphoribosyltransferase: pyrR (TUE45_01893).
UMP => Uridine. UMP + H2O <=> Uridine + Orthophosphate (R00963, EC 3.1.3.5). Catalysed by 5'-nucleotidase: yhcR (TUE45_04687); 5'-nucleotidase: nagD (TUE45_03452).
Uridine => UMP. ATP + Uridine <=> ADP + UMP (R00964, EC 2.7.1.48). Catalysed by uridine kinase: TUE45_05452.
Uracil <=> Pseudouridine 5'-phosphate. Uracil + D-Ribose 5-phosphate <=> Pseudouridine 5'-phosphate + H2O (R01055, EC 4.2.1.70). Catalysed by pseudouridylate synthase: psuG (TUE45_02472).
Uridine => UMP. UTP + Uridine <=> UDP + UMP (R00967). Catalysed by uridine kinase: TUE45_05452.
Uridine => UMP. GTP + Uridine <=> GDP + UMP (R00968, EC 2.7.1.48). Catalysed by uridine kinase: TUE45_05452.
Uridine => UMP. ITP + Uridine <=> IDP + UMP (R00970). Catalysed by uridine kinase: TUE45_05452.
Uridine => UMP. dGTP + Uridine <=> dGDP + UMP (R01880). Catalysed by uridine kinase: TUE45_05452.
Uridine => UMP. dTTP + Uridine <=> dTDP + UMP (R02097). Catalysed by uridine kinase: TUE45_05452.
Uridine => UMP. dCTP + Uridine <=> dCDP + UMP (R02327). Catalysed by uridine kinase: TUE45_05452.
Uridine => UMP. dUTP + Uridine <=> dUDP + UMP (R02332). Catalysed by uridine kinase: TUE45_05452.
dUMP => dUDP. ATP + dUMP <=> ADP + dUDP (R02098, EC 2.7.4.9). Catalysed by dTMP kinase: tmk.
dUMP => Deoxyuridine. dUMP + H2O <=> Deoxyuridine + Orthophosphate (R02102, EC 3.1.3.5). Catalysed by 5'-nucleotidase: yhcR; 5'-nucleotidase: nagD.
Deoxyuridine => dUMP. ATP + Deoxyuridine <=> ADP + dUMP (R02099, EC 2.7.1.21). Catalysed by thymidine kinase: tdk (TUE45_06361).
Deoxyuridine <=> Uracil. Deoxyuridine + Orthophosphate <=> Uracil + 2-Deoxy-D-ribose 1-phosphate (R02484, EC 2.4.2.4). Catalysed by thymidine phosphorylase: pdp (TUE45_05433).
dTMP => Thymidine. dTMP + H2O <=> Thymidine + Orthophosphate (R01569, EC 3.1.3.5). Catalysed by 5'-nucleotidase: yhcR; 5'-nucleotidase: nagD.
Thymidine => dTMP. ATP + Thymidine <=> ADP + dTMP (R01567, EC 2.7.1.21). Catalysed by thymidine kinase: tdk.
Thymidine <=> Thymine + 2-Deoxy-D-ribose 1-phosphate. Thymidine + Orthophosphate <=> Thymine + 2-Deoxy-D-ribose 1-phosphate (R01570, EC 2.4.2.4). Catalysed by thymidine phosphorylase: pdp.
dTTP => dTMP. dTTP + H2O <=> dTMP + Diphosphate (R11323, EC 3.6.1.-). Catalysed by nucleoside triphosphate pyrophosphatase: maf (TUE45_05467).
UTP => UMP. UTP + H2O <=> UMP + Diphosphate (R00662, EC 3.6.1.-). Catalysed by nucleoside triphosphate pyrophosphatase: maf.
CTP => CMP. CTP + H2O <=> CMP + Diphosphate (R00515, EC 3.6.1.-). Catalysed by nucleoside triphosphate pyrophosphatase: maf.
Cytosine => Uracil. Cytosine + H2O <=> Uracil + Ammonia (R00974, EC 3.5.4.1). Catalysed by cytosine/creatinine deaminase: codA_2 (TUE45_05176).
Cytidine => CMP. ATP + Cytidine <=> ADP + CMP (R00513, EC 2.7.1.48). Catalysed by uridine kinase: TUE45_05452.
CMP => Cytidine. CMP + H2O <=> Cytidine + Orthophosphate (R00511, EC 3.1.3.5). Catalysed by 5'-nucleotidase: yhcR; 5'-nucleotidase: nagD.
Cytidine => CMP. UTP + Cytidine <=> UDP + CMP (R00516). Catalysed by uridine kinase: TUE45_05452.
CMP <=> CDP. ATP + CMP <=> ADP + CDP (R00512, EC 2.7.4.25). Catalysed by CMP/dCMP kinase: cmk (TUE45_02230).
dCMP => Deoxycytidine. dCMP + H2O <=> Deoxycytidine + Orthophosphate (R01664, EC 3.1.3.5). Catalysed by 5'-nucleotidase: yhcR; 5'-nucleotidase: nagD.
dCMP <=> dCDP. ATP + dCMP <=> ADP + dCDP (R01665, EC 2.7.4.25). Catalysed by CMP/dCMP kinase: cmk.
2'-Deoxy-5-hydroxymethylcytidine-5'-diphosphate => 2'-Deoxy-5-hydroxymethylcytidine-5'-triphosphate. 2'-Deoxy-5-hydroxymethylcytidine-5'-diphosphate + ATP <=> 2'-Deoxy-5-hydroxymethylcytidine-5'-triphosphate + ADP (R00139, EC 2.7.4.6). Catalysed by nucleoside-diphosphate kinase: ndk, ndkA.
Deoxycytidine => Deoxyuridine. Deoxycytidine + H2O <=> Deoxyuridine + Ammonia (R02485, EC 3.5.4.5). Catalysed by cytidine deaminase: cdd (TUE45_05432).
dCTP => dUTP. dCTP + H2O <=> dUTP + Ammonia (R02325, EC 3.5.4.13). Catalysed by dCTP deaminase: dcd (TUE45_04062).
Cytidine => CMP. GTP + Cytidine <=> GDP + CMP (R00517, EC 2.7.1.48). Catalysed by uridine kinase: TUE45_05452.
Cytidine => CMP. dATP + Cytidine <=> dADP + CMP (R01548). Catalysed by uridine kinase: TUE45_05452.
Cytidine => Uridine. Cytidine + H2O <=> Uridine + Ammonia (R01878, EC 3.5.4.5). Catalysed by cytidine deaminase: cdd.
Cytidine => CMP. dGTP + Cytidine <=> dGDP + CMP (R02091). Catalysed by uridine kinase: TUE45_05452.
Cytidine => CMP. dCTP + Cytidine <=> dCDP + CMP (R02371). Catalysed by uridine kinase: TUE45_05452.
Cytidine => CMP. dUTP + Cytidine <=> dUDP + CMP (R02372). Catalysed by uridine kinase: TUE45_05452.
5-Methylcytosine => Thymine. 5-Methylcytosine + H2O <=> Thymine + Ammonia (R01411, EC 3.5.4.1). Catalysed by cytosine/creatinine deaminase: codA_2.
2',3'-Cyclic UMP => 3'-UMP. 2',3'-Cyclic UMP + H2O <=> 3'-UMP (R03538, EC 3.1.4.16). Catalysed by 2',3'-cyclic-nucleotide 2'-phosphodiesterase / 3'-nucleotidase: yfkN (TUE45_02529).
3'-UMP => Uridine. 3'-UMP + H2O <=> Uridine + Orthophosphate (R01877, EC 3.1.3.6). Catalysed by 2',3'-cyclic-nucleotide 2'-phosphodiesterase / 3'-nucleotidase: yfkN.
2',3'-Cyclic CMP => 3'-CMP. 2',3'-Cyclic CMP + H2O <=> 3'-CMP (R03929, EC 3.1.4.16). Catalysed by 2',3'-cyclic-nucleotide 2'-phosphodiesterase / 3'-nucleotidase: yfkN.
3'-CMP => Cytidine. 3'-CMP + H2O <=> Cytidine + Orthophosphate (R02370, EC 3.1.3.6). Catalysed by 2',3'-cyclic-nucleotide 2'-phosphodiesterase / 3'-nucleotidase: yfkN.

[Compounds on the reference map, across all species]
UDP; DNA; RNA; CMP; CTP; L-Glutamine; UTP; Urea; beta-Alanine; UMP; Uracil; CDP; 5-Phospho-alpha-D-ribose 1-diphosphate; Carbamoyl phosphate; Thymine; Thymidine; 3-Oxopropanoate; dCMP; Orotate; Uridine; (S)-Dihydroorotate; dTDP; dTMP; dUMP; Cytosine; Malonate; 5,6-Dihydrouracil; N-Carbamoyl-L-aspartate; dCTP; dTTP; dUTP; Cytidine; Deoxyuridine; 2-Deoxy-D-ribose 1-phosphate; dCDP; Barbiturate; Deoxycytidine; 3',5'-Cyclic CMP; 3-Hydroxypropanoate; Orotidine 5'-phosphate; Pseudouridine 5'-phosphate; (R)-3-Amino-2-methylpropanoate; dUDP; 3'-UMP; Carbamate; Pseudouridine; Methylmalonate; 2',3'-Cyclic CMP; 2',3'-Cyclic UMP; 5-Methylcytosine; 3-Ureidopropionate; 5-Hydroxymethyldeoxycytidylate; 5-Methylbarbiturate; 3'-CMP; P1,P4-Bis(5'-uridyl) tetraphosphate; 2'-Deoxy-5-hydroxymethylcytidine-5'-diphosphate; 2'-Deoxy-5-hydroxymethylcytidine-5'-triphosphate; 3-Oxo-3-ureidopropanoate; (Z)-3-Ureidoacrylate peracid; (Z)-3-Peroxyaminoacrylate; Aminoacrylate; Ureidoacrylate; 3-Oxo-3-ureidoisobutyrate; (R)-5,6-Dihydrothymine; (R)-3-Ureidoisobutyrate; 3',5'-Cyclic UMP

This pathway is Pyrimidine metabolism - Streptomyces reticuli.
KEGG pathway srw00240
Class: Metabolism > Nucleotide metabolism

[Modules complete in this genome]
Pyrimidine ribonucleotide biosynthesis, UMP => UDP/UTP,CDP/CTP (M00052)
Deoxyribonucleotide biosynthesis, ADP/GDP/CDP/UDP => dATP/dGTP/dCTP/dUTP (M00053)
Pyrimidine deoxyribonucleotide biosynthesis, UDP => dTTP (M00938)

[Related pathways]
Pentose phosphate pathway; Arginine biosynthesis; Alanine, aspartate and glutamate metabolism; Valine, leucine and isoleucine degradation; beta-Alanine metabolism
